Organism: Marinobacter nauticus VT8. Proteins placed by automatic annotation (unreviewed entries).

Sub-pathway: glutathione from L-cysteine and L-glutamate
Step 1 of 2: glutamate--cysteine ligase (EC 6.3.2.2). Genes: gshA (Maqu_0465, A1TXU7)
  L-cysteine + L-glutamate + ATP = gamma-L-glutamyl-L-cysteine + ADP + phosphate + H(+) [RHEA:13285]
Step 2 of 2: glutathione synthase (EC 6.3.2.3). Genes: gshB (Maqu_3766, A1U766)
  gamma-L-glutamyl-L-cysteine + glycine + ATP = glutathione + ADP + phosphate + H(+) [RHEA:13557]

Pathway: glutathione biosynthesis (sulfur metabolism) in Marinobacter nauticus VT8.
